Protein lipoylation via endogenous pathway in Halarchaeum nitratireducens

Class: Protein modification. Proteins placed by automatic annotation (unreviewed entries).

Sub-pathway: protein N(6)-(lipoyl)lysine from octanoyl-[acyl-carrier-protein]
Step 2 of 2: lipoyl synthase (EC 2.8.1.8). Genes: lipA (GCM10009021_07400, A0A830G916)
  [[Fe-S] cluster scaffold protein carrying a second [4Fe-4S](2+) cluster] + N(6)-octanoyl-L-lysyl-[protein] + 2 oxidized [2Fe-2S]-[ferredoxin] + 2 S-adenosyl-L-methionine + 4 H(+) = [[Fe-S] cluster scaffold protein] + N(6)-[(R)-dihydrolipoyl]-L-lysyl-[protein] + 4 Fe(3+) + 2 hydrogen sulfide + 2 5'-deoxyadenosine + 2 L-methionine + 2 reduced [2Fe-2S]-[ferredoxin] [RHEA:16585]
